Valine, leucine and isoleucine degradation - Bacillus zhangzhouensis
KEGG pathway bzh00280
Organism: Bacillus zhangzhouensis (Prokaryotes > Bacteria > Bacilli > Bacillus)
Projected from a reference pathway through KEGG orthologs, so not all of it need apply to this organism.
Only part of this genome's gene assignments is listed here.
Class: Metabolism > Amino acid metabolism

[Reactions]
L-Leucine <=> 4-Methyl-2-oxopentanoate. L-Leucine + 2-Oxoglutarate <=> 4-Methyl-2-oxopentanoate + L-Glutamate (R01090, EC 2.6.1.42). Catalysed by branched-chain amino acid aminotransferase: ilvE (NF868_11185), NF868_16130.
4-Methyl-2-oxopentanoate + Thiamin diphosphate => 3-Methyl-1-hydroxybutyl-ThPP. 4-Methyl-2-oxopentanoate + Thiamin diphosphate <=> 3-Methyl-1-hydroxybutyl-ThPP + CO2 (R07601, EC 1.2.4.4). Catalysed by 2-oxoisovalerate dehydrogenase E1 component subunit alpha: NF868_09735; 2-oxoisovalerate dehydrogenase E1 component subunit beta: NF868_09730.
3-Methyl-1-hydroxybutyl-ThPP + Enzyme N6-(lipoyl)lysine <=> [Dihydrolipoyllysine-residue (2-methylpropanoyl)transferase] S-(3-methylbutanoyl)dihydrolipoyllysine + Thiamin diphosphate (R07602, EC 1.2.4.4). Catalysed by 2-oxoisovalerate dehydrogenase E1 component subunit alpha: NF868_09735; 2-oxoisovalerate dehydrogenase E1 component subunit beta: NF868_09730.
[Dihydrolipoyllysine-residue (2-methylpropanoyl)transferase] S-(3-methylbutanoyl)dihydrolipoyllysine => 3-Methylbutanoyl-CoA + Enzyme N6-(dihydrolipoyl)lysine. 3-Methylbutanoyl-CoA + Enzyme N6-(dihydrolipoyl)lysine <=> CoA + [Dihydrolipoyllysine-residue (2-methylpropanoyl)transferase] S-(3-methylbutanoyl)dihydrolipoyllysine (R04097, EC 2.3.1.168). Catalysed by 2-oxoisovalerate dehydrogenase E2 component (dihydrolipoyl transacylase): NF868_09725.
Enzyme N6-(dihydrolipoyl)lysine => Enzyme N6-(lipoyl)lysine. Enzyme N6-(dihydrolipoyl)lysine + NAD+ <=> Enzyme N6-(lipoyl)lysine + NADH + H+ (R07618, EC 1.8.1.4). Catalysed by dihydrolipoyl dehydrogenase: lpdA (NF868_02305), lpdA (NF868_05465), lpdA (NF868_06305), lpdA (NF868_09740).
Propanoyl-CoA => (S)-Methylmalonyl-CoA. ATP + Propanoyl-CoA + HCO3- <=> ADP + Orthophosphate + (S)-Methylmalonyl-CoA (R01859, EC 6.4.1.3). Catalysed by propionyl-CoA carboxylase beta subunit: NF868_09670.
(S)-Methylmalonyl-CoA <=> (R)-Methylmalonyl-CoA. (R)-Methylmalonyl-CoA <=> (S)-Methylmalonyl-CoA (R02765, EC 5.1.99.1). Catalysed by methylmalonyl-CoA/ethylmalonyl-CoA epimerase: NF868_09675.
L-Leucine <=> 4-Methyl-2-oxopentanoate. L-Leucine + H2O + NAD+ <=> 4-Methyl-2-oxopentanoate + Ammonia + NADH + H+ (R01088, EC 1.4.1.9). Catalysed by leucine dehydrogenase: bcd (NF868_09750).
3-Methyl-2-oxobutanoic acid + Thiamin diphosphate => 2-Methyl-1-hydroxypropyl-ThPP. 3-Methyl-2-oxobutanoic acid + Thiamin diphosphate <=> 2-Methyl-1-hydroxypropyl-ThPP + CO2 (R07599, EC 1.2.4.4). Catalysed by 2-oxoisovalerate dehydrogenase E1 component subunit alpha: NF868_09735; 2-oxoisovalerate dehydrogenase E1 component subunit beta: NF868_09730.
2-Methyl-1-hydroxypropyl-ThPP + Enzyme N6-(lipoyl)lysine <=> [Dihydrolipoyllysine-residue (2-methylpropanoyl)transferase] S-(2-methylpropanoyl)dihydrolipoyllysine + Thiamin diphosphate (R07600, EC 1.2.4.4). Catalysed by 2-oxoisovalerate dehydrogenase E1 component subunit alpha: NF868_09735; 2-oxoisovalerate dehydrogenase E1 component subunit beta: NF868_09730.
(S)-3-Methyl-2-oxopentanoic acid + Thiamin diphosphate => 2-Methyl-1-hydroxybutyl-ThPP. (S)-3-Methyl-2-oxopentanoic acid + Thiamin diphosphate <=> 2-Methyl-1-hydroxybutyl-ThPP + CO2 (R07603, EC 1.2.4.4). Catalysed by 2-oxoisovalerate dehydrogenase E1 component subunit alpha: NF868_09735; 2-oxoisovalerate dehydrogenase E1 component subunit beta: NF868_09730.
Enzyme N6-(lipoyl)lysine + 2-Methyl-1-hydroxybutyl-ThPP => [Dihydrolipoyllysine-residue (2-methylpropanoyl)transferase] S-(2-methylbutanoyl)dihydrolipoyllysine + Thiamin diphosphate. 2-Methyl-1-hydroxybutyl-ThPP + Enzyme N6-(lipoyl)lysine <=> [Dihydrolipoyllysine-residue (2-methylpropanoyl)transferase] S-(2-methylbutanoyl)dihydrolipoyllysine + Thiamin diphosphate (R07604, EC 1.2.4.4). Catalysed by 2-oxoisovalerate dehydrogenase E1 component subunit alpha: NF868_09735; 2-oxoisovalerate dehydrogenase E1 component subunit beta: NF868_09730.
[Dihydrolipoyllysine-residue (2-methylpropanoyl)transferase] S-(2-methylbutanoyl)dihydrolipoyllysine => (S)-2-Methylbutanoyl-CoA + Enzyme N6-(dihydrolipoyl)lysine. (S)-2-Methylbutanoyl-CoA + Enzyme N6-(dihydrolipoyl)lysine <=> CoA + [Dihydrolipoyllysine-residue (2-methylpropanoyl)transferase] S-(2-methylbutanoyl)dihydrolipoyllysine (R03174, EC 2.3.1.168). Catalysed by 2-oxoisovalerate dehydrogenase E2 component (dihydrolipoyl transacylase): NF868_09725.
2-Methylacetoacetyl-CoA => Propanoyl-CoA + Acetyl-CoA. Propanoyl-CoA + Acetyl-CoA <=> CoA + 2-Methylacetoacetyl-CoA (R00927, EC 2.3.1.16). Catalysed by acetyl-CoA acyltransferase: NF868_13865.
Acetyl-CoA <=> Acetoacetyl-CoA. 2 Acetyl-CoA <=> CoA + Acetoacetyl-CoA (R00238, EC 2.3.1.16, 2.3.1.9). Catalysed by acetyl-CoA C-acetyltransferase: NF868_10695; acetyl-CoA acyltransferase: NF868_13865.
[Dihydrolipoyllysine-residue (2-methylpropanoyl)transferase] S-(2-methylpropanoyl)dihydrolipoyllysine => 2-Methylpropanoyl-CoA + Enzyme N6-(dihydrolipoyl)lysine. 2-Methylpropanoyl-CoA + Enzyme N6-(dihydrolipoyl)lysine <=> CoA + [Dihydrolipoyllysine-residue (2-methylpropanoyl)transferase] S-(2-methylpropanoyl)dihydrolipoyllysine (R02662, EC 2.3.1.168). Catalysed by 2-oxoisovalerate dehydrogenase E2 component (dihydrolipoyl transacylase): NF868_09725.
(S)-3-Hydroxyisobutyrate <=> (S)-Methylmalonate semialdehyde. (S)-3-Hydroxyisobutyrate + NAD+ <=> (S)-Methylmalonate semialdehyde + NADH + H+ (R05066, EC 1.1.1.31). Catalysed by 3-hydroxyisobutyrate dehydrogenase: NF868_05960.
(S)-Methylmalonate semialdehyde => Methylmalonate. (S)-Methylmalonate semialdehyde + NAD+ + H2O <=> Methylmalonate + NADH + H+ (R03869, EC 1.2.1.3). Catalysed by aldehyde dehydrogenase (NAD+): NF868_08340, NF868_15910.
L-Valine <=> 3-Methyl-2-oxobutanoic acid. L-Valine + 2-Oxoglutarate <=> 3-Methyl-2-oxobutanoic acid + L-Glutamate (R01214, EC 2.6.1.42). Catalysed by branched-chain amino acid aminotransferase: ilvE, NF868_16130.
L-Valine <=> 3-Methyl-2-oxobutanoic acid. L-Valine + H2O + NAD+ <=> 3-Methyl-2-oxobutanoic acid + Ammonia + NADH + H+ (R01434, EC 1.4.1.9). Catalysed by leucine dehydrogenase: bcd.
2-Methyl-3-oxopropanoate => Propanoyl-CoA. 2-Methyl-3-oxopropanoate + CoA + NAD+ <=> Propanoyl-CoA + CO2 + NADH + H+ (R00922, EC 1.2.1.27). Catalysed by malonate-semialdehyde dehydrogenase (acetylating) / methylmalonate-semialdehyde dehydrogenase: NF868_07950.
L-Isoleucine <=> (S)-3-Methyl-2-oxopentanoic acid. L-Isoleucine + 2-Oxoglutarate <=> (S)-3-Methyl-2-oxopentanoic acid + L-Glutamate (R02199, EC 2.6.1.42). Catalysed by branched-chain amino acid aminotransferase: ilvE, NF868_16130.
L-3-Aminoisobutanoate <=> (S)-Methylmalonate semialdehyde. L-3-Aminoisobutanoate + 2-Oxoglutarate <=> (S)-Methylmalonate semialdehyde + L-Glutamate (R04188, EC 2.6.1.22). Catalysed by 4-aminobutyrate aminotransferase / (S)-3-amino-2-methylpropionate transaminase / 5-aminovalerate transaminase: gabT (NF868_01900).
